MapMan bin: Polyamine metabolism > putrescine biosynthesis > plastidial/nuclear pathway > arginine decarboxylase
Species: Spirodela polyrhiza
Database: MapMan bin assignment (PLAZA 5.0)
Identifier: 8.1.1.1
Parent bin: Polyamine metabolism > putrescine biosynthesis > plastidial/nuclear pathway

Genes assigned to this bin (1):
- Spipo16G0022600
